Organism: Solanum tuberosum
Source: MapMan bin assignment (PLAZA 5.0)

Genes assigned to this bin (1):
- LOC102585198 (protein EMBRYONIC FLOWER 1)

MapMan bin: Chromatin organisation > post-translational histone modification > PRC1 bifunctional histone ubiquitination and methylation reader complex > core components > regulatory component EMF1
Identifier: 12.3.6.1.3
Parent bin: Chromatin organisation > post-translational histone modification > PRC1 bifunctional histone ubiquitination and methylation reader complex > core components
